Pathway: Citrate cycle (TCA cycle) - Aristophania vespae
KEGG pathway bomb00020
Organism: Aristophania vespae (Prokaryotes > Bacteria > Alphaproteobacteria > Aristophania)
Genes are placed on KEGG's reference pathway by orthology. The organism may not use every step.
Class: Metabolism > Carbohydrate metabolism

[Pyruvate oxidation, pyruvate => acetyl-CoA (module M00307, complete in this genome)]
1) Pyruvate + Thiamin diphosphate => 2-(alpha-Hydroxyethyl)thiamine diphosphate. Pyruvate + Thiamin diphosphate <=> 2-(alpha-Hydroxyethyl)thiamine diphosphate + CO2 (R00014, EC 1.2.4.1). Catalysed by pyruvate dehydrogenase E1 component subunit alpha: pdhA (GT348_03585); pyruvate dehydrogenase E1 component subunit beta: GT348_03590.
2) 2-(alpha-Hydroxyethyl)thiamine diphosphate + Enzyme N6-(lipoyl)lysine <=> [Dihydrolipoyllysine-residue acetyltransferase] S-acetyldihydrolipoyllysine + Thiamin diphosphate (R03270, EC 1.2.4.1). Catalysed by pyruvate dehydrogenase E1 component subunit alpha: pdhA; pyruvate dehydrogenase E1 component subunit beta: GT348_03590.
3) [Dihydrolipoyllysine-residue acetyltransferase] S-acetyldihydrolipoyllysine <=> Acetyl-CoA + Enzyme N6-(dihydrolipoyl)lysine. Acetyl-CoA + Enzyme N6-(dihydrolipoyl)lysine <=> CoA + [Dihydrolipoyllysine-residue acetyltransferase] S-acetyldihydrolipoyllysine (R02569, EC 2.3.1.12). Catalysed by pyruvate dehydrogenase E2 component (dihydrolipoyllysine-residue acetyltransferase): GT348_03595.
- Alternative to steps 1-3: Pyruvate => Acetyl-CoA. Pyruvate + CoA + NAD+ <=> Acetyl-CoA + CO2 + NADH + H+ (R00209, EC 1.2.1.104). Catalysed by pyruvate dehydrogenase E1 component subunit alpha: pdhA; pyruvate dehydrogenase E1 component subunit beta: GT348_03590; dihydrolipoyl dehydrogenase: lpdA (GT348_03600); pyruvate dehydrogenase E2 component (dihydrolipoyllysine-residue acetyltransferase): GT348_03595.
4) Enzyme N6-(dihydrolipoyl)lysine <=> Enzyme N6-(lipoyl)lysine. Enzyme N6-(dihydrolipoyl)lysine + NAD+ <=> Enzyme N6-(lipoyl)lysine + NADH + H+ (R07618, EC 1.8.1.4). Catalysed by dihydrolipoyl dehydrogenase: lpdA.

[Further reactions]
- Acetyl-CoA + Oxaloacetate <=> Citrate. Citrate + CoA <=> Acetyl-CoA + H2O + Oxaloacetate (R00351, EC 2.3.3.1). Catalysed by citrate synthase: GT348_04530.
- 2-Oxoglutarate + Thiamin diphosphate => 3-Carboxy-1-hydroxypropyl-ThPP. 2-Oxoglutarate + Thiamin diphosphate <=> 3-Carboxy-1-hydroxypropyl-ThPP + CO2 (R00621, EC 1.2.4.2). Catalysed by 2-oxoglutarate dehydrogenase E1 component: GT348_07000.
- 3-Carboxy-1-hydroxypropyl-ThPP + Enzyme N6-(lipoyl)lysine <=> [Dihydrolipoyllysine-residue succinyltransferase] S-succinyldihydrolipoyllysine + Thiamin diphosphate (R03316, EC 1.2.4.2). Catalysed by 2-oxoglutarate dehydrogenase E1 component: GT348_07000.
- [Dihydrolipoyllysine-residue succinyltransferase] S-succinyldihydrolipoyllysine <=> Succinyl-CoA + Enzyme N6-(dihydrolipoyl)lysine. Succinyl-CoA + Enzyme N6-(dihydrolipoyl)lysine <=> CoA + [Dihydrolipoyllysine-residue succinyltransferase] S-succinyldihydrolipoyllysine (R02570, EC 2.3.1.61). Catalysed by 2-oxoglutarate dehydrogenase E2 component (dihydrolipoamide succinyltransferase): sucB (GT348_08520).
- Fumarate <=> (S)-Malate. (S)-Malate <=> Fumarate + H2O (R01082, EC 4.2.1.2). Catalysed by fumarate hydratase, class II: fumC (GT348_02020).

[Modules complete in this genome]
- Pyruvate oxidation, pyruvate => acetyl-CoA (M00307)
